AGORA2 Tetragenococcus koreensis KCTC 3924: Pentose phosphate pathway
Organism: Tetragenococcus koreensis KCTC 3924
25 reactions and 34 genes.

reaction | equation | compartment | EC | gene rule | PMID
Deoxyribokinase | ATP + 2-deoxy-D-ribose → 2-deoxy-D-ribose 5-phosphate(2-) + ADP + H+ | cytosol | 2.7.1.15 | Tetragenococcus_koreensis_KCTC_3924__.RAST.CDS.309 or Tetragenococcus_koreensis_KCTC_3924__.RAST.CDS.2340 | -
2-Deoxy-D-ribose-5-phosphate acetaldehyde-lyase | 2-deoxy-D-ribose 5-phosphate(2-) ⇌ Acetaldehyde + Glyceraldehyde 3-phosphate | cytosol | 4.1.2.4 | Tetragenococcus_koreensis_KCTC_3924__.RAST.CDS.2427 or Tetragenococcus_koreensis_KCTC_3924__.RAST.CDS.2324 or Tetragenococcus_koreensis_KCTC_3924__.RAST.CDS.355 or Tetragenococcus_koreensis_KCTC_3924__.RAST.CDS.1624 | -
Transaldolase | Glyceraldehyde 3-phosphate + Sedoheptulose 7-phosphate ⇌ D-Erythrose 4-phosphate + D-Fructose 6-phosphate | cytosol | 2.2.1.2 | Tetragenococcus_koreensis_KCTC_3924__.RAST.CDS.1837 or Tetragenococcus_koreensis_KCTC_3924__.RAST.CDS.479 | -
Sedoheptulose 1,7-bisphosphate D-glyceraldehyde-3-phosphate-lyase | Sedoheptulose 1,7-bisphosphate ⇌ Dihydroxyacetone phosphate + D-Erythrose 4-phosphate | cytosol | 4.1.2.13 | (Tetragenococcus_koreensis_KCTC_3924__.RAST.CDS.1251 or Tetragenococcus_koreensis_KCTC_3924__.RAST.CDS.1264 or Tetragenococcus_koreensis_KCTC_3924__.RAST.CDS.2456 or Tetragenococcus_koreensis_KCTC_3924__.RAST.CDS.2393) or Tetragenococcus_koreensis_KCTC_3924__.RAST.CDS.895 | -
Transketolase | D-Erythrose 4-phosphate + D-xylulose 5-phosphate(2-) ⇌ D-Fructose 6-phosphate + Glyceraldehyde 3-phosphate | cytosol | 2.2.1.1 | (Tetragenococcus_koreensis_KCTC_3924__.RAST.CDS.578 or Tetragenococcus_koreensis_KCTC_3924__.RAST.CDS.2333) or Tetragenococcus_koreensis_KCTC_3924__.RAST.CDS.346 or Tetragenococcus_koreensis_KCTC_3924__.RAST.CDS.345 | -
Transketolase | alpha-D-Ribose 5-phosphate + D-xylulose 5-phosphate(2-) ⇌ Glyceraldehyde 3-phosphate + Sedoheptulose 7-phosphate | cytosol | 2.2.1.1 | (Tetragenococcus_koreensis_KCTC_3924__.RAST.CDS.2333 or Tetragenococcus_koreensis_KCTC_3924__.RAST.CDS.578) or Tetragenococcus_koreensis_KCTC_3924__.RAST.CDS.346 or Tetragenococcus_koreensis_KCTC_3924__.RAST.CDS.345 | -
ATPSedoheptulose 7-phosphate 1-phosphotransferase | ATP + Sedoheptulose 7-phosphate → ADP + H+ + Sedoheptulose 1,7-bisphosphate | cytosol | 2.7.1.11 | Tetragenococcus_koreensis_KCTC_3924__.RAST.CDS.160 | -
2-Deoxy-D-Ribose 1-Phosphate 1, 5-Phosphomutase Ec:5.4.2.7 | 2-Deoxy-D-ribose 1-phosphate ⇌ 2-deoxy-D-ribose 5-phosphate(2-) | cytosol | 5.4.2.7 | Tetragenococcus_koreensis_KCTC_3924__.RAST.CDS.2428 | -
beta-D-Glucose-6-phosphateNADP+ 1-oxoreductase | beta-D-glucose 6-phosphate + NADP+ ⇌ 6-phospho-D-glucono-1,5-lactone + H+ + NADPH | cytosol | 1.1.1.49 | Tetragenococcus_koreensis_KCTC_3924__.RAST.CDS.98 | -
6-Phosphogluconolactonase | 6-phospho-D-glucono-1,5-lactone + H2O → 6-Phospho-D-gluconate + H+ | cytosol | 3.1.1.31 | Tetragenococcus_koreensis_KCTC_3924__.RAST.CDS.1418 | -
6-phosphogluconate dehydratase | 6-Phospho-D-gluconate → 2-Dehydro-3-deoxy-D-gluconate 6-phosphate + H2O | cytosol | 4.2.1.12 | - | -
2-dehydro-3-deoxy-phosphogluconate aldolase | 2-Dehydro-3-deoxy-D-gluconate 6-phosphate → Glyceraldehyde 3-phosphate + Pyruvate | cytosol | 4.1.2.14 | - | -
Phosphogluconate Dehydrogenase | 6-Phospho-D-gluconate + NADP+ → CO2 + NADPH + D-ribulose 5-phosphate(2-) | cytosol | 1.1.1.351, 1.1.1.44 | Tetragenococcus_koreensis_KCTC_3924__.RAST.CDS.165 or Tetragenococcus_koreensis_KCTC_3924__.RAST.CDS.2516 | -
Ribulose 5-Phosphate 3-Epimerase | D-ribulose 5-phosphate(2-) ⇌ D-xylulose 5-phosphate(2-) | cytosol | 5.1.3.1 | Tetragenococcus_koreensis_KCTC_3924__.RAST.CDS.2524 or Tetragenococcus_koreensis_KCTC_3924__.RAST.CDS.1355 or Tetragenococcus_koreensis_KCTC_3924__.RAST.CDS.310 or Tetragenococcus_koreensis_KCTC_3924__.RAST.CDS.2146 | -
D-Xylulose 5-phosphate D-glyceraldehyde-3-phosphate-lyase | phosphate + D-xylulose 5-phosphate(2-) → Acetyl phosphate + Glyceraldehyde 3-phosphate + H2O | cytosol | 4.1.2.22 | Tetragenococcus_koreensis_KCTC_3924__.RAST.CDS.1861 | -
Ribose-5-Phosphate Isomerase | alpha-D-Ribose 5-phosphate ⇌ D-ribulose 5-phosphate(2-) | cytosol | 5.3.1.6 | Tetragenococcus_koreensis_KCTC_3924__.RAST.CDS.1612 or Tetragenococcus_koreensis_KCTC_3924__.RAST.CDS.298 | -
phosphogluconate dehydrogenase, NAD-dependent | 6-Phospho-D-gluconate + NAD+ → CO2 + NADH + D-ribulose 5-phosphate(2-) | cytosol | - | Tetragenococcus_koreensis_KCTC_3924__.RAST.CDS.165 or Tetragenococcus_koreensis_KCTC_3924__.RAST.CDS.2516 | -
glucose 6-phosphate dehydrogenase | D-Glucose 6-phosphate + NADP+ → 6-phospho-D-glucono-1,5-lactone + H+ + NADPH | cytosol | - | Tetragenococcus_koreensis_KCTC_3924__.RAST.CDS.98 | -
Glucose dehydrogenase (ubiquinone-8 as acceptor) | D-glucose [extracellular space] + H2O [extracellular space] + Ubiquinone-8 [cytosol] → D-gluconate [extracellular space] + H+ [extracellular space] + Ubiquinol-8 [cytosol] | several | - | - | -
gluconokinase | ATP + D-gluconate → 6-Phospho-D-gluconate + ADP + H+ | cytosol | 2.7.1.12 | Tetragenococcus_koreensis_KCTC_3924__.RAST.CDS.1389 | -
Phosphopentomutase | alpha-D-Ribose 1-phosphate ⇌ alpha-D-Ribose 5-phosphate | cytosol | 5.4.2.-, 5.4.2.2, 5.4.2.7 | Tetragenococcus_koreensis_KCTC_3924__.RAST.CDS.2428 | -
Phosphoribosylpyrophosphate Synthetase | ATP + alpha-D-Ribose 5-phosphate ⇌ AMP + H+ + 5-Phospho-alpha-D-ribose 1-diphosphate | cytosol | 2.7.6.1 | Tetragenococcus_koreensis_KCTC_3924__.RAST.CDS.2059 or Tetragenococcus_koreensis_KCTC_3924__.RAST.CDS.1452 | -
Ribokinase | ATP + D-ribose → ADP + H+ + alpha-D-Ribose 5-phosphate | cytosol | 2.7.1.15 | Tetragenococcus_koreensis_KCTC_3924__.RAST.CDS.2340 or Tetragenococcus_koreensis_KCTC_3924__.RAST.CDS.309 | -
Xylitol Dehydrogenase (D-Xyulose-Forming) | NAD+ + xylitol ⇌ H+ + NADH + D-xylulose | cytosol | 1.1.1.9 | - | -
Xylulokinase | ATP + D-xylulose → ADP + H+ + D-xylulose 5-phosphate(2-) | cytosol | 2.7.1.17 | Tetragenococcus_koreensis_KCTC_3924__.RAST.CDS.2347 | -

Genes: Tetragenococcus_koreensis_KCTC_3924__.RAST.CDS.309, Tetragenococcus_koreensis_KCTC_3924__.RAST.CDS.2340, Tetragenococcus_koreensis_KCTC_3924__.RAST.CDS.2427, Tetragenococcus_koreensis_KCTC_3924__.RAST.CDS.2324, Tetragenococcus_koreensis_KCTC_3924__.RAST.CDS.355, Tetragenococcus_koreensis_KCTC_3924__.RAST.CDS.1624, Tetragenococcus_koreensis_KCTC_3924__.RAST.CDS.1251, Tetragenococcus_koreensis_KCTC_3924__.RAST.CDS.1264, Tetragenococcus_koreensis_KCTC_3924__.RAST.CDS.2456, Tetragenococcus_koreensis_KCTC_3924__.RAST.CDS.2393, Tetragenococcus_koreensis_KCTC_3924__.RAST.CDS.895, Tetragenococcus_koreensis_KCTC_3924__.RAST.CDS.98, Tetragenococcus_koreensis_KCTC_3924__.RAST.CDS.165, Tetragenococcus_koreensis_KCTC_3924__.RAST.CDS.2516, Tetragenococcus_koreensis_KCTC_3924__.RAST.CDS.1389, Tetragenococcus_koreensis_KCTC_3924__.RAST.CDS.160, Tetragenococcus_koreensis_KCTC_3924__.RAST.CDS.1418, Tetragenococcus_koreensis_KCTC_3924__.RAST.CDS.2428, Tetragenococcus_koreensis_KCTC_3924__.RAST.CDS.2059, Tetragenococcus_koreensis_KCTC_3924__.RAST.CDS.1452, Tetragenococcus_koreensis_KCTC_3924__.RAST.CDS.2524, Tetragenococcus_koreensis_KCTC_3924__.RAST.CDS.1355, Tetragenococcus_koreensis_KCTC_3924__.RAST.CDS.310, Tetragenococcus_koreensis_KCTC_3924__.RAST.CDS.2146, Tetragenococcus_koreensis_KCTC_3924__.RAST.CDS.1612, Tetragenococcus_koreensis_KCTC_3924__.RAST.CDS.298, Tetragenococcus_koreensis_KCTC_3924__.RAST.CDS.1837, Tetragenococcus_koreensis_KCTC_3924__.RAST.CDS.479, Tetragenococcus_koreensis_KCTC_3924__.RAST.CDS.2333, Tetragenococcus_koreensis_KCTC_3924__.RAST.CDS.578, Tetragenococcus_koreensis_KCTC_3924__.RAST.CDS.346, Tetragenococcus_koreensis_KCTC_3924__.RAST.CDS.345, Tetragenococcus_koreensis_KCTC_3924__.RAST.CDS.1861, Tetragenococcus_koreensis_KCTC_3924__.RAST.CDS.2347